Naphthalene degradation in Bacillus massiliosenegalensis JC6
Subsystem of AGORA2 Bacillus massiliosenegalensis JC6, a genome-scale metabolic model of Bacillus massiliosenegalensis JC6, version 2.01. It holds 4 reactions and 3 genes.

1. salicylate,NADH:oxygen oxidoreductase (HSNOOX), EC 1.14.13.1
   4-Hydroxymethylsalicylate + 2 proton + Nicotinamide adenine dinucleotide - reduced + O2 → 4-Hydroxymethylcatechol + Carbon dioxide + Water + Nicotinamide adenine dinucleotide  (cytosol)
   Genes: BMSHG_RS19425

2. salicylate,NADH:oxygen oxidoreductase (MCREAOOX), EC 1.14.13.1
   2 proton + m-Cresotic acid + Nicotinamide adenine dinucleotide - reduced + O2 → 4-Methylcatechol + Carbon dioxide + Water + Nicotinamide adenine dinucleotide  (cytosol)
   Genes: BMSHG_RS19425

3. Acetyl-CoA:acetoacetyl-CoA transferase, alpha subunit (EC 2.8.3.8) (SNCOAT), EC 2.8.3.-
   Naphthyl-2-methyl-succinic acid + Succinyl-CoA ⇌ Naphthyl-2-methyl-succinyl-CoA + Succinate  (cytosol)
   Genes: BMSHG_RS05115 and BMSHG_RS05120

4. salicylate,NADH:oxygen oxidoreductase (SNOOX), EC 1.14.13.1
   3-Methylsalicylate + 2 proton + Nicotinamide adenine dinucleotide - reduced + O2 → 3-Methylcatechol + Carbon dioxide + Water + Nicotinamide adenine dinucleotide  (cytosol)
   Genes: BMSHG_RS19425